Pathway: Glycolysis / Gluconeogenesis - Mesomycoplasma hyopneumoniae 232
KEGG pathway mhy00010
Organism: Mesomycoplasma hyopneumoniae 232 (Prokaryotes > Bacteria > Mycoplasmatota > Mesomycoplasma)
Derived from the reference map by orthology, which does not show that the pathway is active here.
Class: Metabolism > Carbohydrate metabolism

Glycolysis (Embden-Meyerhof pathway), glucose => pyruvate (module M00001, complete in this genome)
(1) alpha-D-Glucose => alpha-D-Glucose 6-phosphate. ATP + alpha-D-Glucose <=> ADP + alpha-D-Glucose 6-phosphate (R01786, EC 2.7.1.2). Catalysed by glucokinase: glcK (mhp515).
(2) alpha-D-Glucose 6-phosphate <=> D-Fructose 6-phosphate (R13199, EC 5.3.1.9). Catalysed by glucose-6-phosphate isomerase: pgiB (mhp548).
(3) D-Fructose 6-phosphate => D-Fructose 1,6-bisphosphate. ATP + D-Fructose 6-phosphate <=> ADP + D-Fructose 1,6-bisphosphate (R00756, EC 2.7.1.11). Catalysed by 6-phosphofructokinase 1: pfkA (mhp269).
(4) D-Fructose 1,6-bisphosphate <=> Glycerone phosphate + D-Glyceraldehyde 3-phosphate (R01068, EC 4.1.2.13). Catalysed by fructose-bisphosphate aldolase, class II: fba (mhp014), mhp589.
(5) Glycerone phosphate <=> D-Glyceraldehyde 3-phosphate. D-Glyceraldehyde 3-phosphate <=> Glycerone phosphate (R01015, EC 5.3.1.1). Catalysed by triosephosphate isomerase (TIM): tpiA (mhp277).
(6) D-Glyceraldehyde 3-phosphate <=> 3-Phospho-D-glyceroyl phosphate. D-Glyceraldehyde 3-phosphate + Orthophosphate + NAD+ <=> 3-Phospho-D-glyceroyl phosphate + NADH + H+ (R01061, EC 1.2.1.12). Catalysed by glyceraldehyde 3-phosphate dehydrogenase (phosphorylating): gap (mhp036).
(7) 3-Phospho-D-glyceroyl phosphate <=> 3-Phospho-D-glycerate. ATP + 3-Phospho-D-glycerate <=> ADP + 3-Phospho-D-glyceroyl phosphate (R01512, EC 2.7.2.3). Catalysed by phosphoglycerate kinase: pgk (mhp488).
(8) 3-Phospho-D-glycerate <=> 2-Phospho-D-glycerate. 2-Phospho-D-glycerate <=> 3-Phospho-D-glycerate (R01518, EC 5.4.2.12). Catalysed by 2,3-bisphosphoglycerate-independent phosphoglycerate mutase: pgm (mhp615).
(9) 2-Phospho-D-glycerate <=> Phosphoenolpyruvate. 2-Phospho-D-glycerate <=> Phosphoenolpyruvate + H2O (R00658, EC 4.2.1.11). Catalysed by enolase 1/2/3: eno (mhp129).
(10) Phosphoenolpyruvate => Pyruvate. ATP + Pyruvate <=> ADP + Phosphoenolpyruvate (R00200, EC 2.7.1.40). Catalysed by pyruvate kinase: pyk (mhp255).

Pyruvate oxidation, pyruvate => acetyl-CoA (module M00307, complete in this genome)
(1) Pyruvate + Thiamin diphosphate => 2-(alpha-Hydroxyethyl)thiamine diphosphate. Pyruvate + Thiamin diphosphate <=> 2-(alpha-Hydroxyethyl)thiamine diphosphate + CO2 (R00014, EC 1.2.4.1). Catalysed by pyruvate dehydrogenase E1 component subunit alpha: pdhA (mhp265); pyruvate dehydrogenase E1 component subunit beta: pdhB (mhp264).
(2) 2-(alpha-Hydroxyethyl)thiamine diphosphate + Enzyme N6-(lipoyl)lysine <=> [Dihydrolipoyllysine-residue acetyltransferase] S-acetyldihydrolipoyllysine + Thiamin diphosphate (R03270, EC 1.2.4.1). Catalysed by pyruvate dehydrogenase E1 component subunit alpha: pdhA; pyruvate dehydrogenase E1 component subunit beta: pdhB.
(3) [Dihydrolipoyllysine-residue acetyltransferase] S-acetyldihydrolipoyllysine <=> Acetyl-CoA + Enzyme N6-(dihydrolipoyl)lysine. Acetyl-CoA + Enzyme N6-(dihydrolipoyl)lysine <=> CoA + [Dihydrolipoyllysine-residue acetyltransferase] S-acetyldihydrolipoyllysine (R02569, EC 2.3.1.12). Catalysed by pyruvate dehydrogenase E2 component (dihydrolipoyllysine-residue acetyltransferase): aceF (mhp503).
* Alternative to steps 1-3: Pyruvate => Acetyl-CoA. Pyruvate + CoA + NAD+ <=> Acetyl-CoA + CO2 + NADH + H+ (R00209, EC 1.2.1.104). Catalysed by pyruvate dehydrogenase E1 component subunit alpha: pdhA; pyruvate dehydrogenase E1 component subunit beta: pdhB; dihydrolipoyl dehydrogenase: pdhD (mhp504), pdhD (mhp587); pyruvate dehydrogenase E2 component (dihydrolipoyllysine-residue acetyltransferase): aceF.
(4) Enzyme N6-(dihydrolipoyl)lysine <=> Enzyme N6-(lipoyl)lysine. Enzyme N6-(dihydrolipoyl)lysine + NAD+ <=> Enzyme N6-(lipoyl)lysine + NADH + H+ (R07618, EC 1.8.1.4). Catalysed by dihydrolipoyl dehydrogenase: pdhD.

Further reactions
* beta-D-Glucose => beta-D-Glucose 6-phosphate. ATP + beta-D-Glucose <=> ADP + beta-D-Glucose 6-phosphate (R01600, EC 2.7.1.2). Catalysed by glucokinase: glcK.
* alpha-D-Glucose 6-phosphate <=> beta-D-Glucose 6-phosphate (R02739, EC 5.3.1.9). Catalysed by glucose-6-phosphate isomerase: pgiB.
* alpha-D-Glucose 6-phosphate <=> beta-D-Fructose 6-phosphate (R02740, EC 5.3.1.9). Catalysed by glucose-6-phosphate isomerase: pgiB.
* (S)-Lactate <=> Pyruvate. (S)-Lactate + NAD+ <=> Pyruvate + NADH + H+ (R00703, EC 1.1.1.27). Catalysed by L-lactate dehydrogenase: IctD (mhp245), ldh (mhp469).
* D-Glucose => alpha-D-Glucose 6-phosphate. Protein N(pi)-phospho-L-histidine + D-Glucose <=> Protein histidine + alpha-D-Glucose 6-phosphate (R02738, EC 2.7.1.199). Catalysed by sugar PTS system EIIA component: mhp629.
* Salicin => Salicin 6-phosphate. Protein N(pi)-phospho-L-histidine + Salicin <=> Protein histidine + Salicin 6-phosphate (R04394, EC 2.7.1.-). Catalysed by sugar PTS system EIIA component: mhp629.
* Arbutin => Arbutin 6-phosphate. Protein N(pi)-phospho-L-histidine + Arbutin <=> Protein histidine + Arbutin 6-phosphate (R05132, EC 2.7.1.-). Catalysed by sugar PTS system EIIA component: mhp629.

Modules complete in this genome
* Glycolysis, core module involving three-carbon compounds (M00002)
* Glycolysis (Embden-Meyerhof pathway), glucose => pyruvate (M00001)
* Pyruvate oxidation, pyruvate => acetyl-CoA (M00307)
